A KEGG organism pathway
Organism: Lutimonas zeaxanthinifaciens (Prokaryotes > Bacteria > Bacteroidota > Lutimonas)
The steps and any description are KEGG's general ones. This genome's genes are matched to them by orthology.

## Reactions
* gamma-L-Glutamyl-L-cysteine => Glutathione. ATP + gamma-L-Glutamyl-L-cysteine + Glycine <=> ADP + Orthophosphate + Glutathione (R00497, EC 6.3.2.3). Catalysed by glutathione synthase: gshB (QZH61_08365).
* 5-Oxoproline => L-Glutamate. ATP + 5-Oxoproline + 2 H2O <=> ADP + Orthophosphate + L-Glutamate (R00251, EC 3.5.2.9). Catalysed by 5-oxoprolinase (ATP-hydrolysing) subunit A: pxpA (QZH61_04740).
* Glutathione => Glutathione disulfide. Hydrogen peroxide + 2 Glutathione <=> Glutathione disulfide + 2 H2O (R00274, EC 1.11.1.9). Catalysed by glutathione peroxidase: QZH61_06600, QZH61_08410.
* Glutathione => Cys-Gly + L-Glutamate. Glutathione + H2O <=> Cys-Gly + L-Glutamate (R00494, EC 3.4.19.13). Catalysed by gamma-glutamyltranspeptidase / glutathione hydrolase: ggt (QZH61_09240).
* Cys-Gly => Glycine + L-Cysteine. Cys-Gly + H2O <=> L-Cysteine + Glycine (R00899, EC 3.4.11.2, 3.4.13.-). Catalysed by aminopeptidase N: QZH61_08140; dipeptidase D: QZH61_11395.
* Glutathione + L-Amino acid => (5-L-Glutamyl)-L-amino acid + Cys-Gly. Glutathione + L-Amino acid <=> Cys-Gly + (5-L-Glutamyl)-L-amino acid (R01262, EC 2.3.2.2). Catalysed by gamma-glutamyltranspeptidase / glutathione hydrolase: ggt.
* R-S-Glutathione => R-S-Cysteinylglycine + L-Glutamate. R-S-Glutathione + H2O <=> R-S-Cysteinylglycine + L-Glutamate (R03916, EC 2.3.2.2). Catalysed by gamma-glutamyltranspeptidase / glutathione hydrolase: ggt.
* R-S-Cysteinylglycine => S-Substituted L-cysteine + Glycine. R-S-Cysteinylglycine + H2O <=> S-Substituted L-cysteine + Glycine (R04951, EC 3.4.11.2, 3.4.13.-). Catalysed by aminopeptidase N: QZH61_08140; dipeptidase D: QZH61_11395.
* NADP+ => NADPH. Isocitrate + NADP+ <=> 2-Oxoglutarate + CO2 + NADPH + H+ (R00267, EC 1.1.1.42). Catalysed by isocitrate dehydrogenase: QZH61_10650.
* NADP+ => NADPH. 6-Phospho-D-gluconate + NADP+ <=> D-Ribulose 5-phosphate + CO2 + NADPH + H+ (R01528, EC 1.1.1.44). Catalysed by 6-phosphogluconate dehydrogenase: gndA (QZH61_04555).

This pathway is Glutathione metabolism - Lutimonas zeaxanthinifaciens.
KEGG pathway luy00480
Class: Metabolism > Metabolism of other amino acids
